A KEGG organism pathway
Organism: Streptomyces glycanivorans (Prokaryotes > Bacteria > Actinomycetota > Streptomyces)
The steps and any description are KEGG's general ones. This genome's genes are matched to them by orthology.
Only part of this genome's gene assignments is listed here.

[Reactions]
Links L-Aspartate 4-semialdehyde and L-2,4-Diaminobutanoate. L-Glutamate + L-Aspartate 4-semialdehyde <=> 2-Oxoglutarate + L-2,4-Diaminobutanoate (R06977, EC 2.6.1.76). Catalysed by diaminobutyrate-2-oxoglutarate transaminase: P8A20_09155, ectB (P8A20_28515), ectB (P8A20_32950).

Name of this pathway: Biosynthesis of various siderophores - Streptomyces glycanivorans
KEGG pathway sgly00975
Class: Metabolism > Biosynthesis of other secondary metabolites
